Pyruvate metabolism - Marinomonas primoryensis
KEGG pathway mpri00620
Organism: Marinomonas primoryensis (Prokaryotes > Bacteria > other Gammaproteobacteria > Marinomonas)
Genes are placed on KEGG's reference pathway by orthology. The organism may not use every step.
Class: Metabolism > Carbohydrate metabolism

[Pyruvate oxidation, pyruvate => acetyl-CoA (module M00307, complete in this genome)]
1) Pyruvate + Thiamin diphosphate => 2-(alpha-Hydroxyethyl)thiamine diphosphate. Pyruvate + Thiamin diphosphate <=> 2-(alpha-Hydroxyethyl)thiamine diphosphate + CO2 (R00014, EC 1.2.4.1). Catalysed by pyruvate dehydrogenase E1 component: MP3633_2063.
2) 2-(alpha-Hydroxyethyl)thiamine diphosphate + Enzyme N6-(lipoyl)lysine <=> [Dihydrolipoyllysine-residue acetyltransferase] S-acetyldihydrolipoyllysine + Thiamin diphosphate (R03270, EC 1.2.4.1). Catalysed by pyruvate dehydrogenase E1 component: MP3633_2063.
3) [Dihydrolipoyllysine-residue acetyltransferase] S-acetyldihydrolipoyllysine <=> Acetyl-CoA + Enzyme N6-(dihydrolipoyl)lysine. Acetyl-CoA + Enzyme N6-(dihydrolipoyl)lysine <=> CoA + [Dihydrolipoyllysine-residue acetyltransferase] S-acetyldihydrolipoyllysine (R02569, EC 2.3.1.12). Catalysed by pyruvate dehydrogenase E2 component (dihydrolipoyllysine-residue acetyltransferase): MP3633_2062.
Alternative to steps 1-3: Pyruvate => Acetyl-CoA. Pyruvate + CoA + NAD+ <=> Acetyl-CoA + CO2 + NADH + H+ (R00209, EC 1.2.1.104). Catalysed by pyruvate dehydrogenase E1 component: MP3633_2063; dihydrolipoyl dehydrogenase: MP3633_0062, MP3633_1409; pyruvate dehydrogenase E2 component (dihydrolipoyllysine-residue acetyltransferase): MP3633_2062.
4) Enzyme N6-(dihydrolipoyl)lysine <=> Enzyme N6-(lipoyl)lysine. Enzyme N6-(dihydrolipoyl)lysine + NAD+ <=> Enzyme N6-(lipoyl)lysine + NADH + H+ (R07618, EC 1.8.1.4). Catalysed by dihydrolipoyl dehydrogenase: MP3633_0062, MP3633_1409.

[Phosphate acetyltransferase-acetate kinase pathway, acetyl-CoA => acetate (module M00579, complete in this genome)]
1) Acetyl-CoA <=> Acetyl phosphate. Acetyl-CoA + Orthophosphate <=> CoA + Acetyl phosphate (R00230, EC 2.3.1.8). Catalysed by phosphate acetyltransferase: MP3633_2066.
2) Acetyl phosphate <=> Acetate. ATP + Acetate <=> ADP + Acetyl phosphate (R00315, EC 2.7.2.1). Catalysed by acetate kinase: MP3633_2065.

[C4-dicarboxylic acid cycle, NADP - malic enzyme type (module M00172, partly present)]
1) Phosphoenolpyruvate => Oxaloacetate. Orthophosphate + Oxaloacetate <=> H2O + Phosphoenolpyruvate + CO2 (R00345, EC 4.1.1.31). Catalysed by phosphoenolpyruvate carboxylase: MP3633_2791.
2) Oxaloacetate <=> (S)-Malate. Reaction R00343. No gene is listed for this step.
3) (S)-Malate <=> Pyruvate + CO2. (S)-Malate + NADP+ <=> Pyruvate + CO2 + NADPH + H+ (R00216, EC 1.1.1.40). Catalysed by malate dehydrogenase (oxaloacetate-decarboxylating)(NADP+): MP3633_3523.
4) Pyruvate <=> Phosphoenolpyruvate. Reaction R00206. No gene is listed for this step.

[Further reactions]
Pyruvate <=> Phosphoenolpyruvate. ATP + Pyruvate + H2O <=> AMP + Phosphoenolpyruvate + Orthophosphate (R00199, EC 2.7.9.2). Catalysed by pyruvate, water dikinase: MP3633_2633.
Phosphoenolpyruvate => Pyruvate. ATP + Pyruvate <=> ADP + Phosphoenolpyruvate (R00200, EC 2.7.1.40). Catalysed by pyruvate kinase: MP3633_2940.
Acetate <=> Acetyl adenylate. ATP + Acetate <=> Diphosphate + Acetyl adenylate (R00316, EC 6.2.1.1). Catalysed by acetyl-CoA synthetase: MP3633_1223.
Acetyl adenylate <=> Acetyl-CoA. Acetyl adenylate + CoA <=> AMP + Acetyl-CoA (R00236, EC 6.2.1.1). Catalysed by acetyl-CoA synthetase: MP3633_1223.
Acetyl-CoA => Acetoacetyl-CoA. 2 Acetyl-CoA <=> CoA + Acetoacetyl-CoA (R00238, EC 2.3.1.9). Catalysed by acetyl-CoA C-acetyltransferase: MP3633_1180.
Acetyl-CoA => (S)-Malate. (S)-Malate + CoA <=> Acetyl-CoA + H2O + Glyoxylate (R00472, EC 2.3.3.9). Catalysed by malate synthase: glcB (MP3633_2827).
Oxaloacetate => Pyruvate. Oxaloacetate <=> Pyruvate + CO2 (R00217, EC 4.1.1.112). Catalysed by oxaloacetate decarboxylase: MP3633_1287.
Acetyl-CoA => Malonyl-CoA. ATP + Acetyl-CoA + HCO3- <=> ADP + Orthophosphate + Malonyl-CoA (R00742, EC 6.4.1.2). Catalysed by acetyl-CoA carboxylase, biotin carboxylase subunit: MP3633_3133, MP3633_1247; acetyl-CoA carboxylase carboxyl transferase subunit alpha: accA (MP3633_2756); acetyl-CoA carboxylase carboxyl transferase subunit beta: MP3633_1831; acetyl-CoA carboxylase biotin carboxyl carrier protein: MP3633_3134, MP3633_1248.
Acetyl-CoA <=> Acetate. Acetyl-CoA + Propanoate <=> Acetate + Propanoyl-CoA (R00928, EC 2.8.3.1). Catalysed by propionate CoA-transferase: MP3633_1204.
Acetyl-CoA => alpha-Isopropylmalate. alpha-Isopropylmalate + CoA <=> Acetyl-CoA + 3-Methyl-2-oxobutanoic acid + H2O (R01213, EC 2.3.3.13). Catalysed by 2-isopropylmalate synthase: leuA (MP3633_2169).
Pyruvate <=> (R)-Lactate. (R)-Lactate + Quinone <=> Pyruvate + Hydroquinone (R11591, EC 1.1.5.12). Catalysed by D-lactate dehydrogenase (quinone): MP3633_1440.
(R)-Lactate => Pyruvate. (R)-Lactate + Acceptor <=> Pyruvate + Reduced acceptor (R00297, EC 1.1.99.6). Catalysed by D-lactate dehydrogenase: MP3633_0074.
(R)-Lactate <=> Pyruvate. (R)-Lactate + NAD+ <=> Pyruvate + NADH + H+ (R00704, EC 1.1.1.28). Catalysed by D-lactate dehydrogenase (quinone): MP3633_1440; D-lactate dehydrogenase: MP3633_1197.
Oxaloacetate <=> Phosphoenolpyruvate. ATP + Oxaloacetate <=> ADP + Phosphoenolpyruvate + CO2 (R00341, EC 4.1.1.49). Catalysed by phosphoenolpyruvate carboxykinase (ATP): MP3633_0810.
Phosphoenolpyruvate => Pyruvate. Nucleoside triphosphate + Pyruvate <=> NDP + Phosphoenolpyruvate (R02320, EC 2.7.1.40). Catalysed by pyruvate kinase: MP3633_2940.
Oxaloacetate => Pyruvate. Oxaloacetate + 2 Sodium cation <=> Pyruvate + CO2 + 2 Sodium cation (R12212, EC 7.2.4.2). Catalysed by oxaloacetate decarboxylase (Na+ extruding) subunit alpha: MP3633_2990; oxaloacetate decarboxylase (Na+ extruding) subunit gamma: MP3633_2991; carboxybiotin decarboxylase: MP3633_2989.
(S)-Malate <=> Fumarate. (S)-Malate <=> Fumarate + H2O (R01082, EC 4.2.1.2). Catalysed by fumarate hydratase, class I: MP3633_2091; fumarate hydratase, class II: aspA (MP3633_0564).
(S)-Malate <=> Oxaloacetate. (S)-Malate + FAD <=> Oxaloacetate + FADH2 (R01257, EC 1.1.5.4). Catalysed by malate dehydrogenase (quinone): MP3633_0402.
(S)-Lactate => Pyruvate. (S)-Lactate + 2 Ferricytochrome c <=> Pyruvate + 2 Ferrocytochrome c + 2 H+ (R00196, EC 1.1.2.3). Catalysed by L-lactate dehydrogenase (cytochrome): MP3633_0543.
Ethanol <=> Acetaldehyde. Ethanol + NADP+ <=> Acetaldehyde + NADPH + H+ (R00746, EC 1.1.1.2). Catalysed by alcohol dehydrogenase (NADP+): MP3633_3804.
Acetaldehyde <=> Acetyl-CoA. Acetaldehyde + CoA + NAD+ <=> Acetyl-CoA + NADH + H+ (R00228, EC 1.2.1.10). Catalysed by acetaldehyde/propanal dehydrogenase: MP3633_3150.
Acetaldehyde <=> Acetate. Acetaldehyde + NADP+ + H2O <=> Acetate + NADPH + H+ (R00711, EC 1.2.1.-). Catalysed by aldehyde dehydrogenase: MP3633_0981.
Ethanol <=> Acetaldehyde. Ethanol + NAD+ <=> Acetaldehyde + NADH + H+ (R00754, EC 1.1.1.1). Catalysed by S-(hydroxymethyl)glutathione dehydrogenase / alcohol dehydrogenase: MP3633_0573; alcohol dehydrogenase, propanol-preferring: MP3633_2018.
(R)-S-Lactoylglutathione => (R)-Lactate. (R)-S-Lactoylglutathione + H2O <=> Glutathione + (R)-Lactate (R01736, EC 3.1.2.6). Catalysed by hydroxyacylglutathione hydrolase: MP3633_2370.
(R)-Lactaldehyde <=> Methylglyoxal. (R)-Lactaldehyde + NAD+ <=> Methylglyoxal + NADH + H+ (R02527, EC 1.1.1.79). Catalysed by glyoxylate/hydroxypyruvate reductase: serA (MP3633_0967).
(R)-S-Lactoylglutathione <=> Methylglyoxal. (R)-S-Lactoylglutathione <=> Glutathione + Methylglyoxal (R02530, EC 4.4.1.5). Catalysed by lactoylglutathione lyase: gloA (MP3633_1693).

[Other genes on the map]
MP3633_0546: D-glycerate dehydrogenase [K00090; EC 1.1.1.79, 1.1.1.81, 1.1.1.215]

[Modules complete in this genome]
Phosphate acetyltransferase-acetate kinase pathway, acetyl-CoA => acetate (M00579)
Pyruvate oxidation, pyruvate => acetyl-CoA (M00307)
